Organism: Hyaloperonospora arabidopsidis Emoy2. Proteins placed by automatic annotation (unreviewed entries).

Sub-pathway: CO(2) and NH(3) from urea (urease route)
Step 1 of 1: urease (EC 3.5.1.5). Genes: HpaG803129 (M4BA19)
  urea + 2 H2O + H(+) = hydrogencarbonate + 2 NH4(+) [RHEA:20557]

Pathway: urea degradation (nitrogen metabolism) in Hyaloperonospora arabidopsidis Emoy2.
